Pantothenate and CoA biosynthesis - Neisseria dumasiana
KEGG pathway ndu00770
Organism: Neisseria dumasiana (Prokaryotes > Bacteria > Betaproteobacteria > Neisseria)
Genes are placed on KEGG's reference pathway by orthology. The organism may not use every step.
Class: Metabolism > Metabolism of cofactors and vitamins

[Coenzyme A biosynthesis, pantothenate => CoA (module M00120, complete in this genome)]
(1) Pantothenate => D-4'-Phosphopantothenate. ATP + Pantothenate <=> ADP + D-4'-Phosphopantothenate (R03018, EC 2.7.1.33). Catalysed by biotin---[acetyl-CoA-carboxylase] ligase / type III pantothenate kinase: LVJ88_11365.
(2) D-4'-Phosphopantothenate => (R)-4'-Phosphopantothenoyl-L-cysteine. CTP + D-4'-Phosphopantothenate + L-Cysteine <=> CMP + Diphosphate + (R)-4'-Phosphopantothenoyl-L-cysteine (R04231, EC 6.3.2.5). Catalysed by phosphopantothenoylcysteine decarboxylase / phosphopantothenate---cysteine ligase: coaBC (LVJ88_04810).
(3) (R)-4'-Phosphopantothenoyl-L-cysteine => Pantetheine 4'-phosphate. (R)-4'-Phosphopantothenoyl-L-cysteine <=> Pantetheine 4'-phosphate + CO2 (R03269, EC 4.1.1.36). Catalysed by phosphopantothenoylcysteine decarboxylase / phosphopantothenate---cysteine ligase: coaBC.
(4) Pantetheine 4'-phosphate <=> Dephospho-CoA. ATP + Pantetheine 4'-phosphate <=> Diphosphate + Dephospho-CoA (R03035, EC 2.7.7.3). Catalysed by pantetheine-phosphate adenylyltransferase: coaD (LVJ88_10995).
(5) Dephospho-CoA => CoA. ATP + Dephospho-CoA <=> ADP + CoA (R00130, EC 2.7.1.24). Catalysed by dephospho-CoA kinase: coaE (LVJ88_08470).

[Pantothenate biosynthesis, valine/L-aspartate => pantothenate (module M00119, partly present)]
(1) L-Valine <=> 3-Methyl-2-oxobutanoic acid. L-Valine + 2-Oxoglutarate <=> 3-Methyl-2-oxobutanoic acid + L-Glutamate (R01214, EC 2.6.1.42). Catalysed by branched-chain amino acid aminotransferase: ilvE (LVJ88_04435).
(2) 3-Methyl-2-oxobutanoic acid => 2-Dehydropantoate. 5,10-Methylenetetrahydrofolate + 3-Methyl-2-oxobutanoic acid + H2O <=> Tetrahydrofolate + 2-Dehydropantoate (R01226, EC 2.1.2.11). Catalysed by 3-methyl-2-oxobutanoate hydroxymethyltransferase: panB (LVJ88_06460).
(3) 2-Dehydropantoate <=> (R)-Pantoate. Reaction R02472. No gene is listed for this step.
(4) New starting compound: L-Aspartate => beta-Alanine. L-Aspartate <=> beta-Alanine + CO2 (R00489, EC 4.1.1.11). Catalysed by aspartate 1-decarboxylase: panD (LVJ88_03630).
(5) (R)-Pantoate + beta-Alanine => Pantothenate. ATP + (R)-Pantoate + beta-Alanine <=> AMP + Diphosphate + Pantothenate (R02473, EC 6.3.2.1). Catalysed by pantoate--beta-alanine ligase: panC (LVJ88_06465).

[Further reactions]
3-Aminopropanal => beta-Alanine. 3-Aminopropanal + NAD+ + H2O <=> beta-Alanine + NADH + H+ (R00904, EC 1.2.1.3). Catalysed by aldehyde dehydrogenase (NAD+): LVJ88_06795, LVJ88_04720.
CoA + Apo-[acyl-carrier protein] => Acyl-carrier protein + Adenosine 3',5'-bisphosphate. CoA + Apo-[acyl-carrier protein] <=> Adenosine 3',5'-bisphosphate + Acyl-carrier protein (R01625, EC 2.7.8.7, 2.7.8.-). Catalysed by holo-[acyl-carrier protein] synthase: acpS (LVJ88_05545); 4'-phosphopantetheinyl transferase: LVJ88_07805.
Pyruvate => (S)-2-Acetolactate. (S)-2-Acetolactate + CO2 <=> 2 Pyruvate (R00226, EC 2.2.1.6). Catalysed by acetolactate synthase I/II/III large subunit: ilvB (LVJ88_02380); acetolactate synthase I/III small subunit: ilvN (LVJ88_02385).
(S)-2-Acetolactate => (R)-2,3-Dihydroxy-3-methylbutanoate. (R)-2,3-Dihydroxy-3-methylbutanoate + NADP+ <=> (S)-2-Acetolactate + NADPH + H+ (R04439, EC 1.1.1.86). Catalysed by ketol-acid reductoisomerase: ilvC (LVJ88_02395).
(R)-2,3-Dihydroxy-3-methylbutanoate => 3-Methyl-2-oxobutanoic acid. (R)-2,3-Dihydroxy-3-methylbutanoate <=> 3-Methyl-2-oxobutanoic acid + H2O (R04441, EC 4.2.1.9). Catalysed by dihydroxy-acid dehydratase: ilvD (LVJ88_07965).
Pantetheine => Pantetheine 4'-phosphate. ATP + Pantetheine <=> ADP + Pantetheine 4'-phosphate (R02971, EC 2.7.1.33). Catalysed by biotin---[acetyl-CoA-carboxylase] ligase / type III pantothenate kinase: LVJ88_11365.
N-((R)-Pantothenoyl)-L-cysteine => (R)-4'-Phosphopantothenoyl-L-cysteine. ATP + N-((R)-Pantothenoyl)-L-cysteine <=> ADP + (R)-4'-Phosphopantothenoyl-L-cysteine (R04391, EC 2.7.1.33). Catalysed by biotin---[acetyl-CoA-carboxylase] ligase / type III pantothenate kinase: LVJ88_11365.

[Modules complete in this genome]
Valine/isoleucine biosynthesis, pyruvate => valine / 2-oxobutanoate => isoleucine (M00019)
Coenzyme A biosynthesis, pantothenate => CoA (M00120)
